Amino sugar and nucleotide sugar metabolism - Aeromonas sanarellii
KEGG pathway asaa00520
Organism: Aeromonas sanarellii (Prokaryotes > Bacteria > other Gammaproteobacteria > Aeromonas)
Genes are placed on KEGG's reference pathway by orthology. The organism may not use every step.
Class: Metabolism > Glycan biosynthesis and metabolism

## UDP-MurNAc biosynthesis, Fru-6P => UDP-MurNAc (module M00995, complete in this genome)
(1) D-Fructose 6-phosphate => D-Glucosamine 6-phosphate. L-Glutamine + D-Fructose 6-phosphate <=> L-Glutamate + D-Glucosamine 6-phosphate (R00768, EC 2.6.1.16). Catalysed by glutamine---fructose-6-phosphate transaminase (isomerizing): glmS (KXJ75_24400).
(2) D-Glucosamine 6-phosphate <=> alpha-D-Glucosamine 1-phosphate. alpha-D-Glucosamine 1-phosphate <=> D-Glucosamine 6-phosphate (R02060, EC 5.4.2.10). Catalysed by phosphoglucosamine mutase: glmM (KXJ75_05535).
(3) alpha-D-Glucosamine 1-phosphate => N-Acetyl-alpha-D-glucosamine 1-phosphate. Acetyl-CoA + alpha-D-Glucosamine 1-phosphate <=> CoA + N-Acetyl-alpha-D-glucosamine 1-phosphate (R05332, EC 2.3.1.157). Catalysed by bifunctional UDP-N-acetylglucosamine pyrophosphorylase / glucosamine-1-phosphate N-acetyltransferase: glmU (KXJ75_24430).
(4) N-Acetyl-alpha-D-glucosamine 1-phosphate => UDP-N-acetyl-alpha-D-glucosamine. UTP + N-Acetyl-alpha-D-glucosamine 1-phosphate <=> Diphosphate + UDP-N-acetyl-alpha-D-glucosamine (R00416, EC 2.7.7.23). Catalysed by bifunctional UDP-N-acetylglucosamine pyrophosphorylase / glucosamine-1-phosphate N-acetyltransferase: glmU.
(5) UDP-N-acetyl-alpha-D-glucosamine => UDP-N-acetyl-3-(1-carboxyvinyl)-D-glucosamine. Phosphoenolpyruvate + UDP-N-acetyl-alpha-D-glucosamine <=> UDP-N-acetyl-3-(1-carboxyvinyl)-D-glucosamine + Orthophosphate (R00660, EC 2.5.1.7). Catalysed by UDP-N-acetylglucosamine 1-carboxyvinyltransferase: murA (KXJ75_22020).
(6) UDP-N-acetyl-3-(1-carboxyvinyl)-D-glucosamine => UDP-N-acetylmuramate. UDP-N-acetylmuramate + NAD+ <=> UDP-N-acetyl-3-(1-carboxyvinyl)-D-glucosamine + NADH + H+ (R03191, EC 1.3.1.98). Catalysed by UDP-N-acetylmuramate dehydrogenase: murB (KXJ75_22810). Alternatively: UDP-N-acetylmuramate + NADP+ <=> UDP-N-acetyl-3-(1-carboxyvinyl)-D-glucosamine + NADPH + H+ (R03192, EC 1.3.1.98). Catalysed by UDP-N-acetylmuramate dehydrogenase: murB.

## UDP-Glc biosynthesis, Glc => UDP-Glc (module M00549, complete in this genome)
(1) alpha-D-Glucose => alpha-D-Glucose 6-phosphate. ATP + alpha-D-Glucose <=> ADP + alpha-D-Glucose 6-phosphate (R01786, EC 2.7.1.2). Catalysed by glucokinase: glk (KXJ75_15965). Alternatively: Polyphosphate + alpha-D-Glucose <=> Polyphosphate + alpha-D-Glucose 6-phosphate (R02189, EC 2.7.1.63). Catalysed by polyphosphate glucokinase: KXJ75_19395.
(2) alpha-D-Glucose 6-phosphate <=> D-Glucose 1-phosphate. D-Glucose 1-phosphate <=> alpha-D-Glucose 6-phosphate (R00959, EC 5.4.2.2). Catalysed by phosphoglucomutase: pgm (KXJ75_08150).
(3) D-Glucose 1-phosphate <=> UDP-glucose. UTP + D-Glucose 1-phosphate <=> Diphosphate + UDP-glucose (R00289, EC 2.7.7.9). Catalysed by UTP--glucose-1-phosphate uridylyltransferase: galU (KXJ75_04395).

## GDP-Man biosynthesis, Fru-6P => GDP-Man (module M01000, complete in this genome)
(1) D-Fructose 6-phosphate <=> D-Mannose 6-phosphate. D-Mannose 6-phosphate <=> D-Fructose 6-phosphate (R00772, EC 5.3.1.8). Catalysed by mannose-6-phosphate isomerase: manA (KXJ75_15955).
(2) D-Mannose 6-phosphate <=> D-Mannose 1-phosphate (R01818, EC 5.4.2.8). Catalysed by phosphomannomutase: KXJ75_15865.
(3) D-Mannose 1-phosphate <=> GDP-mannose. GTP + D-Mannose 1-phosphate <=> Diphosphate + GDP-mannose (R00885, EC 2.7.7.13). Catalysed by mannose-1-phosphate guanylyltransferase: KXJ75_15870.

## UDP-Gal biosynthesis, Gal => UDP-Gal (module M00554, complete in this genome)
(1) alpha-D-Galactose => alpha-D-Galactose 1-phosphate. ATP + alpha-D-Galactose <=> ADP + alpha-D-Galactose 1-phosphate (R01092, EC 2.7.1.6). Catalysed by galactokinase: galK (KXJ75_23125).
(2) alpha-D-Galactose 1-phosphate <=> UDP-alpha-D-galactose. UDP-glucose + alpha-D-Galactose 1-phosphate <=> D-Glucose 1-phosphate + UDP-alpha-D-galactose (R00955, EC 2.7.7.12). Catalysed by UDPglucose--hexose-1-phosphate uridylyltransferase: KXJ75_23120.

## UDP-GlcA/GalA biosynthesis, UDP-Glc => UDP-GlcA => UDP-GalA (module M00999, complete in this genome)
(1) UDP-glucose => UDP-glucuronate. UDP-glucose + H2O + 2 NAD+ <=> UDP-glucuronate + 2 NADH + 2 H+ (R00286, EC 1.1.1.22). Catalysed by UDPglucose 6-dehydrogenase: KXJ75_19190.
(2) UDP-glucuronate <=> UDP-D-galacturonate (R01385, EC 5.1.3.6). Catalysed by UDP-glucuronate 4-epimerase: KXJ75_19195.

## UDP-MurNAc biosynthesis, anhMurNAc => UDP-MurNAc (module M00996, partly present)
(1) 1,6-Anhydro-N-acetyl-beta-muramate => N-Acetylmuramic acid 6-phosphate. Reaction R12755. No gene is listed for this step.
(2) N-Acetylmuramic acid 6-phosphate => N-Acetylmuramate. N-Acetylmuramic acid 6-phosphate + H2O <=> N-Acetylmuramate + Orthophosphate (R11785, EC 3.1.3.105). Catalysed by N-acetyl-D-muramate 6-phosphate phosphatase: KXJ75_12505.
(3) N-Acetylmuramate => N-Acetylmuramic acid alpha-1-phosphate. N-Acetylmuramate + ATP <=> N-Acetylmuramic acid alpha-1-phosphate + ADP (R11024, EC 2.7.1.221). Catalysed by N-acetylmuramate 1-kinase: KXJ75_19255.
(4) N-Acetylmuramic acid alpha-1-phosphate => UDP-N-acetylmuramate. N-Acetylmuramic acid alpha-1-phosphate + UTP <=> UDP-N-acetylmuramate + Diphosphate (R11025, EC 2.7.7.99). Catalysed by N-acetyl-alpha-D-muramate 1-phosphate uridylyltransferase: KXJ75_19250.

## Further reactions
- N-Acetyl-D-glucosamine => N-Acetyl-D-glucosamine 6-phosphate. ATP + N-Acetyl-D-glucosamine <=> ADP + N-Acetyl-D-glucosamine 6-phosphate (R01201, EC 2.7.1.59). Catalysed by N-acetylglucosamine kinase: KXJ75_17435.
- UDP-glucose <=> UDP-alpha-D-galactose (R00291, EC 5.1.3.2). Catalysed by UDP-glucose 4-epimerase: galE (KXJ75_18495), galE (KXJ75_23115).
- D-Glucosamine 6-phosphate => D-Fructose 6-phosphate. D-Glucosamine 6-phosphate + H2O <=> D-Fructose 6-phosphate + Ammonia (R00765, EC 3.5.99.6). Catalysed by glucosamine-6-phosphate deaminase: nagB (KXJ75_08095).
- N-Acetyl-D-glucosamine 6-phosphate => D-Glucosamine 6-phosphate. N-Acetyl-D-glucosamine 6-phosphate + H2O <=> D-Glucosamine 6-phosphate + Acetate (R02059, EC 3.5.1.25). Catalysed by N-acetylglucosamine-6-phosphate deacetylase: nagA (KXJ75_08090).
- N-Acetyl-D-glucosamine => N-Acetyl-D-glucosamine 6-phosphate. Protein N(pi)-phospho-L-histidine + N-Acetyl-D-glucosamine <=> Protein histidine + N-Acetyl-D-glucosamine 6-phosphate (R05199, EC 2.7.1.193). Catalysed by sugar PTS system EIIA component: crr (KXJ75_16885); N-acetylglucosamine PTS system EIICBA or EIICB component: KXJ75_05355, nagE (KXJ75_08100).
- N-Acetyl-D-glucosamine => N-Acetyl-alpha-D-glucosamine 1-phosphate. N-Acetyl-D-glucosamine + ATP <=> N-Acetyl-alpha-D-glucosamine 1-phosphate + ADP (R08968, EC 2.7.1.162, 2.7.1.-). Catalysed by N-acetylmuramate 1-kinase: KXJ75_19255.
- Chitobiose => N-Acetyl-D-glucosamine. Chitobiose + H2O <=> 2 N-Acetyl-D-glucosamine (R00022, EC 3.2.1.52). Catalysed by hexosaminidase: KXJ75_08105.
- N-Acetylmuramate => N-Acetylmuramic acid 6-phosphate. N-Acetylmuramate + Protein N(pi)-phospho-L-histidine <=> N-Acetylmuramic acid 6-phosphate + Protein histidine (R08559, EC 2.7.1.192). Catalysed by sugar PTS system EIIA component: crr.
- alpha-D-Glucose 6-phosphate <=> beta-D-Fructose 6-phosphate (R02740, EC 5.3.1.9). Catalysed by glucose-6-phosphate isomerase: pgi (KXJ75_23840).
- alpha-D-Glucose 6-phosphate <=> D-Fructose 6-phosphate (R13199, EC 5.3.1.9). Catalysed by glucose-6-phosphate isomerase: pgi.
- D-Glucose 1-phosphate <=> ADP-glucose. ATP + D-Glucose 1-phosphate <=> Diphosphate + ADP-glucose (R00948, EC 2.7.7.27). Catalysed by glucose-1-phosphate adenylyltransferase: glgC (KXJ75_02990), glgC (KXJ75_09750), glgC (KXJ75_14930).
- D-Glucose 1-phosphate => dTDP-glucose. dTTP + D-Glucose 1-phosphate <=> Diphosphate + dTDP-glucose (R02328, EC 2.7.7.24). Catalysed by glucose-1-phosphate thymidylyltransferase: rfbA (KXJ75_15930).
- D-Fructose => D-Fructose 6-phosphate. ATP + D-Fructose <=> ADP + D-Fructose 6-phosphate (R00760, EC 2.7.1.4). Catalysed by fructokinase: KXJ75_03465, KXJ75_16500.
- D-Glucose => alpha-D-Glucose 6-phosphate. Protein N(pi)-phospho-L-histidine + D-Glucose <=> Protein histidine + alpha-D-Glucose 6-phosphate (R02738, EC 2.7.1.199). Catalysed by sugar PTS system EIIA component: crr; glucose PTS system EIICB or EIICBA component: ptsG (KXJ75_17820).

## Modules complete in this genome
- UDP-Glc biosynthesis, Glc => UDP-Glc (M00549)
- UDP-Gal biosynthesis, Gal => UDP-Gal (M00554)
- UDP-GlcNAc biosynthesis, prokaryotes, Fru-6P => UDP-GlcNAc (M00909)
- UDP-MurNAc biosynthesis, Fru-6P => UDP-MurNAc (M00995)
- UDP-GlcA/GalA biosynthesis, UDP-Glc => UDP-GlcA => UDP-GalA (M00999)
- GDP-Man biosynthesis, Fru-6P => GDP-Man (M01000)
